Pathway: Phosphatidylinositol signaling system - Folsomia candida
KEGG pathway fcd04070
Organism: Folsomia candida (Eukaryotes > Animals > other Arthropods > Springtails)
Derived from the reference map by orthology, which does not show that the pathway is active here.
Class: Environmental Information Processing > Signal transduction

Reactions:
  1D-myo-Inositol 3-phosphate => myo-Inositol. 1D-myo-Inositol 3-phosphate + H2O <=> myo-Inositol + Orthophosphate (R01187, EC 3.1.3.25). Catalysed by myo-inositol-1(or 4)-monophosphatase: 110853622.
  myo-Inositol + CDP-diacylglycerol => 1-Phosphatidyl-D-myo-inositol. CDP-diacylglycerol + myo-Inositol <=> CMP + 1-Phosphatidyl-D-myo-inositol (R01802, EC 2.7.8.11). Catalysed by CDP-diacylglycerol--inositol 3-phosphatidyltransferase: Pis (110857987).
  1-Phosphatidyl-D-myo-inositol => 1,2-Diacyl-sn-glycerol + Inositol 1-phosphate. 1-Phosphatidyl-D-myo-inositol + H2O <=> Inositol 1-phosphate + 1,2-Diacyl-sn-glycerol (R03332, EC 3.1.4.11). Catalysed by phosphatidylinositol phospholipase C, gamma-1: sl (110851828); phosphatidylinositol phospholipase C, delta: 110844548, 110845159; phosphatidylinositol phospholipase C, beta: Plc21C (110843407), norpA (110844299).
  Inositol 1-phosphate => myo-Inositol. Inositol 1-phosphate + H2O <=> myo-Inositol + Orthophosphate (R01185, EC 3.1.3.25). Catalysed by myo-inositol-1(or 4)-monophosphatase: 110853622.
  1,2-Diacyl-sn-glycerol => Phosphatidate. ATP + 1,2-Diacyl-sn-glycerol <=> ADP + Phosphatidate (R02240, EC 2.7.1.107). Catalysed by diacylglycerol kinase (ATP): 110848024, 110851109, 110862863.
  Phosphatidate => CDP-diacylglycerol. CTP + Phosphatidate <=> Diphosphate + CDP-diacylglycerol (R01799, EC 2.7.7.41). Catalysed by phosphatidate cytidylyltransferase: Cds (110856424).
  1-Phosphatidyl-D-myo-inositol => 1-Phosphatidyl-1D-myo-inositol 4-phosphate. ATP + 1-Phosphatidyl-D-myo-inositol <=> ADP + 1-Phosphatidyl-1D-myo-inositol 4-phosphate (R03361, EC 2.7.1.67). Catalysed by phosphatidylinositol 4-kinase A: Pi4KIIIalpha (110856659); phosphatidylinositol 4-kinase type 2: Pi4KIIalpha (110858150); phosphatidylinositol 4-kinase B: fwd (110857521).
  1-Phosphatidyl-1D-myo-inositol 4-phosphate => 1-Phosphatidyl-D-myo-inositol 4,5-bisphosphate. ATP + 1-Phosphatidyl-1D-myo-inositol 4-phosphate <=> ADP + 1-Phosphatidyl-D-myo-inositol 4,5-bisphosphate (R03469, EC 2.7.1.68). Catalysed by 1-phosphatidylinositol-4-phosphate 5-kinase: 110858362.
  1-Phosphatidyl-D-myo-inositol 4,5-bisphosphate => D-myo-Inositol 1,4,5-trisphosphate + 1,2-Diacyl-sn-glycerol. 1-Phosphatidyl-D-myo-inositol 4,5-bisphosphate + H2O <=> D-myo-Inositol 1,4,5-trisphosphate + 1,2-Diacyl-sn-glycerol (R03435, EC 3.1.4.11). Catalysed by phosphatidylinositol phospholipase C, gamma-1: sl; phosphatidylinositol phospholipase C, delta: 110844548, 110845159; phosphatidylinositol phospholipase C, beta: Plc21C, norpA.
  D-myo-Inositol 1,4,5-trisphosphate => 1D-myo-Inositol 1,4-bisphosphate. D-myo-Inositol 1,4,5-trisphosphate + H2O <=> 1D-myo-Inositol 1,4-bisphosphate + Orthophosphate (R03394, EC 3.1.3.56). Catalysed by inositol polyphosphate 5-phosphatase INPP5A: 5PtaseI (110862736).
  1D-myo-Inositol 1,4-bisphosphate => myo-Inositol 4-phosphate. 1D-myo-Inositol 1,3,4-trisphosphate + H2O <=> D-myo-Inositol 3,4-bisphosphate + Orthophosphate (R03427, EC 3.1.3.57). Catalysed by inositol polyphosphate 1-phosphatase: Ipp (110861442).
  myo-Inositol 4-phosphate => myo-Inositol. myo-Inositol 4-phosphate + H2O <=> myo-Inositol + Orthophosphate (R01186, EC 3.1.3.25). Catalysed by myo-inositol-1(or 4)-monophosphatase: 110853622.
  D-myo-Inositol 1,4,5-trisphosphate => 1D-myo-Inositol 1,3,4,5-tetrakisphosphate. ATP + D-myo-Inositol 1,4,5-trisphosphate <=> ADP + 1D-myo-Inositol 1,3,4,5-tetrakisphosphate (R03433, EC 2.7.1.127). Catalysed by 1D-myo-inositol-triphosphate 3-kinase: 110843531, 110849343.
  1D-myo-Inositol 1,3,4,5-tetrakisphosphate => 1D-myo-Inositol 1,3,4-trisphosphate. 1D-myo-Inositol 1,3,4,5-tetrakisphosphate + H2O <=> 1D-myo-Inositol 1,3,4-trisphosphate + Orthophosphate (R03430, EC 3.1.3.56). Catalysed by inositol polyphosphate 5-phosphatase INPP5A: 5PtaseI.
  1D-myo-Inositol 1,3,4-trisphosphate => D-myo-Inositol 3,4-bisphosphate. 1D-myo-Inositol 1,4-bisphosphate + H2O <=> myo-Inositol 4-phosphate + Orthophosphate (R03393, EC 3.1.3.57). Catalysed by inositol polyphosphate 1-phosphatase: Ipp.
  1D-myo-Inositol 1,3,4-trisphosphate => 1D-myo-Inositol 1,3,4,6-tetrakisphosphate. ATP + 1D-myo-Inositol 1,3,4-trisphosphate <=> ADP + 1D-myo-Inositol 1,3,4,6-tetrakisphosphate (R03429, EC 2.7.1.159). Catalysed by inositol-1,3,4-trisphosphate 5/6-kinase / inositol-tetrakisphosphate 1-kinase: 110844108.
  1D-myo-Inositol 1,3,4,6-tetrakisphosphate => 1D-myo-Inositol 1,3,4,5,6-pentakisphosphate. ATP + 1D-myo-Inositol 1,3,4,6-tetrakisphosphate <=> ADP + 1D-myo-Inositol 1,3,4,5,6-pentakisphosphate (R03478, EC 2.7.1.140). Catalysed by inositol-polyphosphate multikinase: 110853922.
  1D-myo-Inositol 1,3,4,5,6-pentakisphosphate => Phytic acid. Phytic acid + ADP <=> 1D-myo-Inositol 1,3,4,5,6-pentakisphosphate + ATP (R05202, EC 2.7.1.158). Catalysed by inositol-pentakisphosphate 2-kinase: Ipk1 (110861830).
  Phytic acid => 1-Diphosinositol pentakisphosphate. ATP + Phytic acid <=> ADP + 1-Diphosinositol pentakisphosphate (R05799, EC 2.7.4.24). Catalysed by inositol-hexakisphosphate/diphosphoinositol-pentakisphosphate 1-kinase: l(1)G0196 (110851237).
  1-Diphosinositol pentakisphosphate => 1D-myo-Inositol 1,5-bis(diphosphate) 2,3,4,6-tetrakisphosphate. ATP + 1-Diphosinositol pentakisphosphate <=> ADP + 1D-myo-Inositol 1,5-bis(diphosphate) 2,3,4,6-tetrakisphosphate (R10548, EC 2.7.4.21). Catalysed by inositol-hexakisphosphate 5-kinase: 110843048, 110846523.
  Phytic acid => 5-PP-InsP5. ATP + Phytic acid <=> ADP + 5-PP-InsP5 (R09087, EC 2.7.4.21). Catalysed by inositol-hexakisphosphate 5-kinase: 110843048, 110846523.
  5-PP-InsP5 => 1D-myo-Inositol 1,5-bis(diphosphate) 2,3,4,6-tetrakisphosphate. ATP + 5-PP-InsP5 <=> ADP + 1D-myo-Inositol 1,5-bis(diphosphate) 2,3,4,6-tetrakisphosphate (R08964, EC 2.7.4.24). Catalysed by inositol-hexakisphosphate/diphosphoinositol-pentakisphosphate 1-kinase: l(1)G0196.
  1D-myo-Inositol 1,3,4,5-tetrakisphosphate => 1D-myo-Inositol 1,3,4,5,6-pentakisphosphate. ATP + 1D-myo-Inositol 1,3,4,5-tetrakisphosphate <=> ADP + 1D-myo-Inositol 1,3,4,5,6-pentakisphosphate (R10953, EC 2.7.1.151). Catalysed by inositol-polyphosphate multikinase: 110853922.
  D-myo-Inositol 1,4,5-trisphosphate => 1D-myo-Inositol 1,4,5,6-tetrakisphosphate. ATP + D-myo-Inositol 1,4,5-trisphosphate <=> ADP + 1D-myo-Inositol 1,4,5,6-tetrakisphosphate (R05800, EC 2.7.1.151). Catalysed by inositol-polyphosphate multikinase: 110853922.
  1D-myo-Inositol 1,4,5,6-tetrakisphosphate => 1D-myo-Inositol 1,3,4,5,6-pentakisphosphate. ATP + 1D-myo-Inositol 1,4,5,6-tetrakisphosphate <=> ADP + 1D-myo-Inositol 1,3,4,5,6-pentakisphosphate (R05801, EC 2.7.1.151). Catalysed by inositol-polyphosphate multikinase: 110853922.
  1-Phosphatidyl-D-myo-inositol 4,5-bisphosphate => 1-Phosphatidyl-1D-myo-inositol 4-phosphate. 1-Phosphatidyl-D-myo-inositol 4,5-bisphosphate + H2O <=> 1-Phosphatidyl-1D-myo-inositol 4-phosphate + Orthophosphate (R04404, EC 3.1.3.36). Catalysed by inositol polyphosphate 5-phosphatase INPP5B/F: Ocrl (110853829); inositol polyphosphate 5-phosphatase INPP5E: INPP5E (110842783); synaptojanin: Synj (110857966).
  1-Phosphatidyl-1D-myo-inositol 4-phosphate => 1-Phosphatidyl-1D-myo-inositol 3,4-bisphosphate. ATP + 1-Phosphatidyl-1D-myo-inositol 4-phosphate <=> ADP + 1-Phosphatidyl-1D-myo-inositol 3,4-bisphosphate (R05795, EC 2.7.1.154). Catalysed by phosphatidylinositol-4-phosphate 3-kinase: Pi3K68D (110850824); phosphoinositide-3-kinase regulatory subunit alpha/beta/delta: Pi3K21B (110845224).
  1-Phosphatidyl-1D-myo-inositol 3-phosphate => 1-Phosphatidyl-D-myo-inositol. 1-Phosphatidyl-1D-myo-inositol 3-phosphate + H2O <=> 1-Phosphatidyl-D-myo-inositol + Orthophosphate (R03363, EC 3.1.3.67). Catalysed by phosphatidylinositol-3,4,5-trisphosphate 3-phosphatase and dual-specificity protein phosphatase PTEN: Pten (110842984).
  1-Phosphatidyl-D-myo-inositol => 1-Phosphatidyl-1D-myo-inositol 3-phosphate. ATP + 1-Phosphatidyl-D-myo-inositol <=> ADP + 1-Phosphatidyl-1D-myo-inositol 3-phosphate (R03362, EC 2.7.1.137, 2.7.1.154). Catalysed by phosphatidylinositol 3-kinase: Pi3K59F (110849945); phosphatidylinositol-4-phosphate 3-kinase: Pi3K68D; phosphoinositide-3-kinase regulatory subunit alpha/beta/delta: Pi3K21B.
  1-Phosphatidyl-1D-myo-inositol 3-phosphate => 1-Phosphatidyl-1D-myo-inositol 3,5-bisphosphate. ATP + 1-Phosphatidyl-1D-myo-inositol 3-phosphate <=> ADP + 1-Phosphatidyl-1D-myo-inositol 3,5-bisphosphate (R05802, EC 2.7.1.150). Catalysed by 1-phosphatidylinositol-3-phosphate 5-kinase: fab1 (110843460).
  1-Phosphatidyl-1D-myo-inositol 3,5-bisphosphate => 1-Phosphatidyl-1D-myo-inositol 5-phosphate. 1-Phosphatidyl-1D-myo-inositol 3,5-bisphosphate + H2O <=> 1-Phosphatidyl-1D-myo-inositol 5-phosphate + Orthophosphate (R10928, EC 3.1.3.95). Catalysed by myotubularin-related protein 1/2: mtm (110842738); myotubularin-related protein 3/4: 110851575; myotubularin-related protein 6/7/8: Mtmr6 (110851299); myotubularin-related protein 14: EDTP (110850796).
  1-Phosphatidyl-1D-myo-inositol 5-phosphate => 1-Phosphatidyl-D-myo-inositol 4,5-bisphosphate. ATP + 1-Phosphatidyl-1D-myo-inositol 5-phosphate <=> ADP + 1-Phosphatidyl-D-myo-inositol 4,5-bisphosphate (R05803, EC 2.7.1.149). Catalysed by 1-phosphatidylinositol-5-phosphate 4-kinase: PIP4K (110852311).
  1-Phosphatidyl-D-myo-inositol 4,5-bisphosphate => Phosphatidylinositol-3,4,5-trisphosphate. ATP + 1-Phosphatidyl-D-myo-inositol 4,5-bisphosphate <=> ADP + Phosphatidylinositol-3,4,5-trisphosphate (R04545, EC 2.7.1.153). Catalysed by phosphatidylinositol-4,5-bisphosphate 3-kinase catalytic subunit alpha/beta/delta: Pi3K92E (110846541); phosphoinositide-3-kinase regulatory subunit alpha/beta/delta: Pi3K21B.
  Phosphatidylinositol-3,4,5-trisphosphate => 1-Phosphatidyl-D-myo-inositol 4,5-bisphosphate. Phosphatidylinositol-3,4,5-trisphosphate + H2O <=> 1-Phosphatidyl-D-myo-inositol 4,5-bisphosphate + Orthophosphate (R04513, EC 3.1.3.67). Catalysed by phosphatidylinositol-3,4,5-trisphosphate 3-phosphatase and dual-specificity protein phosphatase PTEN: Pten.
  1-Phosphatidyl-D-myo-inositol 4,5-bisphosphate => 1-Phosphatidyl-1D-myo-inositol 5-phosphate. 1-Phosphatidyl-D-myo-inositol 4,5-bisphosphate + H2O <=> 1-Phosphatidyl-1D-myo-inositol 5-phosphate + Orthophosphate (R08981, EC 3.1.3.78). Catalysed by phosphatidylinositol-4,5-bisphosphate 4-phosphatase: 110849352.
  Phosphatidylinositol-3,4,5-trisphosphate => 1-Phosphatidyl-1D-myo-inositol 3,4-bisphosphate. Phosphatidylinositol-3,4,5-trisphosphate + H2O <=> 1-Phosphatidyl-1D-myo-inositol 3,4-bisphosphate + Orthophosphate (R09827, EC 3.1.3.36). Catalysed by inositol polyphosphate 5-phosphatase INPP5B/F: Ocrl; inositol polyphosphate 5-phosphatase INPP5E: INPP5E; synaptojanin: Synj.
  1-Phosphatidyl-1D-myo-inositol 4-phosphate => 1,2-Diacyl-sn-glycerol + 1D-myo-Inositol 1,4-bisphosphate. 1-Phosphatidyl-1D-myo-inositol 4-phosphate + H2O <=> 1D-myo-Inositol 1,4-bisphosphate + 1,2-Diacyl-sn-glycerol (R10952, EC 3.1.4.11). Catalysed by phosphatidylinositol phospholipase C, gamma-1: sl; phosphatidylinositol phospholipase C, delta: 110844548, 110845159; phosphatidylinositol phospholipase C, beta: Plc21C, norpA.
  1-Phosphatidyl-1D-myo-inositol 4-phosphate => 1-Phosphatidyl-D-myo-inositol. 1-Phosphatidyl-1D-myo-inositol 4-phosphate + H2O <=> 1-Phosphatidyl-D-myo-inositol + Orthophosphate (R11680, EC 3.1.3.-). Catalysed by phosphatidylinositol 4-phosphatase: Sac1 (110849106); phosphatidylinositol 4-phosphatase: sp3 (110856668).
  1-Phosphatidyl-D-myo-inositol => 1-Phosphatidyl-1D-myo-inositol 5-phosphate. ATP + 1-Phosphatidyl-D-myo-inositol <=> ADP + 1-Phosphatidyl-1D-myo-inositol 5-phosphate (R10951, EC 2.7.1.150). Catalysed by 1-phosphatidylinositol-3-phosphate 5-kinase: fab1.

Other genes on the map:
  110848733: calmodulin-like protein 4 [K02183]
  110851778: calcium-binding protein E63-1-like [K02183]
  110859225: calmodulin [K02183]
  110860397: calmodulin-A-like [K02183]
  Pkc53E (110848043): calcium-dependent protein kinase C-like isoform X1 [K02677; EC 2.7.11.13]
  110853693: putative inositol monophosphatase 3 [K15759; EC 3.1.3.7]
